Organism: Pan troglodytes

Receptors in cell-cell communication lists:
- APP (Amyloid-beta precursor protein): listed by ConnectomeDB2025; inferred from the human pair; PMID 25959733
- PTPRG: listed by ConnectomeDB2025; inferred from the human pair; PMID 20133774

Ligand: CNTN4